A KEGG organism pathway
Organism: Brevibacterium flavum (Prokaryotes > Bacteria > Actinomycetota > Corynebacterium)
The steps and any description are KEGG's general ones. This genome's genes are matched to them by orthology.

Reaction sequence 1:
1) L-Glutamate => N-Acetyl-L-glutamate. Acetyl-CoA + L-Glutamate <=> CoA + N-Acetyl-L-glutamate (R00259, EC 2.3.1.1). Catalysed by glutamate N-acetyltransferase / amino-acid N-acetyltransferase: argJ (C628_07705); N-acetylglutamate synthase: C628_13580.
2) N-Acetyl-L-glutamate => N-Acetyl-L-glutamate 5-phosphate. ATP + N-Acetyl-L-glutamate <=> ADP + N-Acetyl-L-glutamate 5-phosphate (R02649, EC 2.7.2.8). Catalysed by acetylglutamate kinase: C628_07710.
3) N-Acetyl-L-glutamate 5-phosphate => N-Acetyl-L-glutamate 5-semialdehyde. N-Acetyl-L-glutamate 5-semialdehyde + Orthophosphate + NADP+ <=> N-Acetyl-L-glutamate 5-phosphate + NADPH + H+ (R03443, EC 1.2.1.38). Catalysed by N-acetyl-gamma-glutamyl-phosphate reductase: argC (C628_07700).
4) N-Acetyl-L-glutamate 5-semialdehyde => N-Acetylornithine. N-Acetylornithine + 2-Oxoglutarate <=> N-Acetyl-L-glutamate 5-semialdehyde + L-Glutamate (R02283, EC 2.6.1.11). Catalysed by acetylornithine/N-succinyldiaminopimelate aminotransferase: argD (C628_07715).
5) N-Acetylornithine <=> L-Ornithine. N-Acetylornithine + L-Glutamate <=> L-Ornithine + N-Acetyl-L-glutamate (R02282, EC 2.3.1.35). Catalysed by glutamate N-acetyltransferase / amino-acid N-acetyltransferase: argJ.

Reaction sequence 2:
1) Carbamoyl phosphate + L-Ornithine => L-Citrulline. Carbamoyl phosphate + L-Ornithine <=> Orthophosphate + L-Citrulline (R01398, EC 2.1.3.3). Catalysed by ornithine carbamoyltransferase: C628_07720.
2) L-Citrulline + L-Aspartate => N-(L-Arginino)succinate. ATP + L-Citrulline + L-Aspartate <=> AMP + Diphosphate + N-(L-Arginino)succinate (R01954, EC 6.3.4.5). Catalysed by argininosuccinate synthase: C628_07730.
3) N-(L-Arginino)succinate => L-Arginine + Fumarate. N-(L-Arginino)succinate <=> Fumarate + L-Arginine (R01086, EC 4.3.2.1). Catalysed by argininosuccinate lyase: C628_07735.

Reaction sequence 3 (genes listed for only part of it):
1) Ammonia => L-Glutamine. ATP + L-Glutamate + Ammonia <=> ADP + Orthophosphate + L-Glutamine (R00253, EC 6.3.1.2). Catalysed by glutamine synthetase: C628_10685, C628_10750.
2) L-Glutamine => Carbamoyl phosphate. 2 ATP + L-Glutamine + HCO3- + H2O <=> 2 ADP + Orthophosphate + L-Glutamate + Carbamoyl phosphate (R00575, EC 6.3.5.5). Catalysed by carbamoyl-phosphate synthase small subunit: C628_08780.
3) Carbamoyl phosphate => L-Citrulline. Reaction R01398 (C628_07720), as in step 1 of reaction sequence 2.
4) L-Citrulline => N-(L-Arginino)succinate. Reaction R01954 (C628_07730), as in step 2 of reaction sequence 2.
5) N-(L-Arginino)succinate => L-Arginine. Reaction R01086 (C628_07735), as in step 3 of reaction sequence 2.
6) L-Arginine => CO2 + Ammonia. Reaction R13308. No gene is listed for this step.

Further reactions:
- L-Glutamate <=> Ammonia. L-Glutamate + NAD+ + H2O <=> 2-Oxoglutarate + Ammonia + NADH + H+ (R00243, EC 1.4.1.3). Catalysed by glutamate dehydrogenase (NAD(P)+): C628_14540.
- L-Glutamate <=> Ammonia. L-Glutamate + NADP+ + H2O <=> 2-Oxoglutarate + Ammonia + NADPH + H+ (R00248, EC 1.4.1.3, 1.4.1.4). Catalysed by glutamate dehydrogenase (NAD(P)+): C628_14540; glutamate dehydrogenase (NADP+): C628_10035.
- L-Glutamine => Ammonia. L-Glutamine + H2O <=> L-Glutamate + Ammonia (R00256, EC 3.5.1.2, 6.3.5.5). Catalysed by glutaminase: C628_12065; carbamoyl-phosphate synthase small subunit: C628_08780; phosphoribosylformylglycinamidine synthase subunit PurQ / glutaminase: C628_12810.
- Urea => Ammonia + HCO3-. Urea + 2 H2O <=> HCO3- + 2 Ammonia (R13420, EC 3.5.1.5). Catalysed by urease subunit alpha: ureC (C628_00570); urease subunit beta: ureB (C628_00565); urease subunit gamma: ureA (C628_00560).
- 2-Oxoglutarate => L-Glutamate. L-Alanine + 2-Oxoglutarate <=> Pyruvate + L-Glutamate (R00258, EC 2.6.1.2). Catalysed by alanine-synthesizing transaminase: C628_14155.

Name of this pathway: Arginine biosynthesis - Brevibacterium flavum
KEGG pathway bfv00220
Class: Metabolism > Amino acid metabolism

Modules complete in this genome:
- Ornithine biosynthesis, glutamate => ornithine (M00028)
- Arginine biosynthesis, ornithine => arginine (M00844)
